Phosphatidylglycerol biosynthesis in Oribacterium parvum ACB1

Class: Phospholipid metabolism. Proteins placed by automatic annotation (unreviewed entries).

Sub-pathway: phosphatidylglycerol from CDP-diacylglycerol
Step 1 of 2: CDP-diacylglycerol--glycerol-3-phosphate 1-phosphatidyltransferase (EC 2.7.8.5). Genes: HMPREF9625_00652 (G9WMR9)
  a CDP-1,2-diacyl-sn-glycerol + sn-glycerol 3-phosphate = a 1,2-diacyl-sn-glycero-3-phospho-(1'-sn-glycero-3'-phosphate) + CMP + H(+) [RHEA:12593]
